Nitrogen metabolism - Tannerella serpentiformis
KEGG pathway toh00910
Organism: Tannerella serpentiformis (Prokaryotes > Bacteria > Bacteroidota > Tannerella)
Genes are placed on KEGG's reference pathway by orthology. The organism may not use every step.
Only part of this genome's gene assignments is listed here.
Class: Metabolism > Energy metabolism

The biological process of the nitrogen cycle is a complex interplay among different microorganisms catalyzing different reactions, where nitrogen is found in various oxidation states ranging from +5 in nitrate to -3 in ammonia. The core nitrogen cycle involves four reduction pathways and two oxidation pathways. Nitrogen fixation is the process of reducing atmospheric molecular nitrogen to ammonia, a biologically useful reduced form incorporated into amino acids and other vital compounds. The ability of fixing atmospheric nitrogen by the nitrogenase enzyme complex is present in restricted prokaryotes (diazotrophs). The other reduction pathways are assimilatory nitrate reduction and dissimilatory nitrate reduction both for conversion to ammonia, and denitrification. Denitrification is a respiration in which nitrate or nitrite is reduced as a terminal electron acceptor under low oxygen or anoxic conditions, producing gaseous nitrogen compounds (N2, NO and N2O) to the atmosphere. The two oxidation pathways are nitrification and anaerobic ammonium oxidation (anammox). Nitrification is the oxidation of ammonia (NH3) with oxygen into nitrite followed by the oxidation of nitrite into nitrate. The first step is performed by ammonia-oxidizing microorganisms (e.g., Nitrosomonas and Nitrosococcus) and the second step by nitrite-oxidizing microorganisms (e.g., Nitrobacter). Anammox is a biochemical process of oxidizing ammonium (NH4+) into dinitrogen gas (N2) using nitrite as an electron acceptor. It occurs in the anammoxosome, a membrane bound compartment inside the cytoplasm, of anammox bacteria (e.g., Planctomycetes).

## Reactions
Nitrite => Ammonia. Ammonia + 2 H2O + 6 Ferricytochrome c <=> Nitrite + 6 Ferrocytochrome c + 6 H+ (R05712, EC 1.7.2.2). Catalysed by cytochrome c nitrite reductase small subunit: nrfH (BCB71_09730).
L-Glutamate <=> Ammonia. L-Glutamate + NADP+ + H2O <=> 2-Oxoglutarate + Ammonia + NADPH + H+ (R00248, EC 1.4.1.13). Catalysed by glutamate synthase (NADPH) small chain: gltA (BCB71_08570).
L-Glutamine => L-Glutamate. 2 L-Glutamate + NADP+ <=> L-Glutamine + 2-Oxoglutarate + NADPH + H+ (R00114, EC 1.4.1.13). Catalysed by glutamate synthase (NADPH) small chain: gltA.
Hydroxylamine => Ammonia. Ammonia + NAD+ + H2O <=> Hydroxylamine + NADH + H+ (R00143, EC 1.7.99.1). Catalysed by hydroxylamine reductase: BCB71_01775.
